A KEGG organism pathway
Organism: Herbiconiux salviae (Prokaryotes > Bacteria > Actinomycetota > Herbiconiux)
Genes are placed on KEGG's reference pathway by orthology. The organism may not use every step.

Reactions:
* L-Glutamate => gamma-L-Glutamyl-L-cysteine. ATP + L-Glutamate + L-Cysteine <=> ADP + Orthophosphate + gamma-L-Glutamyl-L-cysteine (R00894, EC 6.3.2.2). Catalysed by glutamate---cysteine ligase / carboxylate-amine ligase: HL652_03845.
* 5-Oxoproline => L-Glutamate. ATP + 5-Oxoproline + 2 H2O <=> ADP + Orthophosphate + L-Glutamate (R00251, EC 3.5.2.9). Catalysed by 5-oxoprolinase (ATP-hydrolysing) subunit A: HL652_07950.
* Glutathione => Glutathione disulfide. Hydrogen peroxide + 2 Glutathione <=> Glutathione disulfide + 2 H2O (R00274, EC 1.11.1.9). Catalysed by glutathione peroxidase: HL652_16100.
* Cys-Gly => Glycine + L-Cysteine. Cys-Gly + H2O <=> L-Cysteine + Glycine (R00899, EC 3.4.11.1, 3.4.11.2). Catalysed by leucyl aminopeptidase: HL652_08490; aminopeptidase N: pepN (HL652_04565).
* R-S-Cysteinylglycine => S-Substituted L-cysteine + Glycine. R-S-Cysteinylglycine + H2O <=> S-Substituted L-cysteine + Glycine (R04951, EC 3.4.11.1, 3.4.11.2). Catalysed by leucyl aminopeptidase: HL652_08490; aminopeptidase N: pepN.
* Glutathione => Glutathione disulfide. 2 Glutathione + ROOH <=> Glutathione disulfide + H2O + ROH (R12578, EC 1.11.1.27). Catalysed by glutaredoxin/glutathione-dependent peroxiredoxin: HL652_04220.
* NADP+ => NADPH. Isocitrate + NADP+ <=> 2-Oxoglutarate + CO2 + NADPH + H+ (R00267, EC 1.1.1.42). Catalysed by isocitrate dehydrogenase: HL652_01615.
* NADP+ => NADPH. 6-Phospho-D-gluconate + NADP+ <=> D-Ribulose 5-phosphate + CO2 + NADPH + H+ (R01528, EC 1.1.1.44). Catalysed by 6-phosphogluconate dehydrogenase: gndA (HL652_10520), gnd (HL652_18870).
* NADP+ => NADPH. beta-D-Glucose 6-phosphate + NADP+ <=> D-Glucono-1,5-lactone 6-phosphate + NADPH + H+ (R02736, EC 1.1.1.363, 1.1.1.49). Catalysed by glucose-6-phosphate 1-dehydrogenase: HL652_07860, HL652_12175.

This pathway is Glutathione metabolism - Herbiconiux salviae.
KEGG pathway hea00480
Class: Metabolism > Metabolism of other amino acids
